Arginine biosynthesis - Enterobacter ludwigii EcWSU1
KEGG pathway eec00220
Organism: Enterobacter ludwigii EcWSU1 (Prokaryotes > Bacteria > Enterobacteria > Enterobacter)
The steps and any description are KEGG's general ones. This genome's genes are matched to them by orthology.
Class: Metabolism > Amino acid metabolism

[Ornithine biosynthesis, glutamate => ornithine (module M00028, complete in this genome)]
(1) L-Glutamate => N-Acetyl-L-glutamate. Acetyl-CoA + L-Glutamate <=> CoA + N-Acetyl-L-glutamate (R00259, EC 2.3.1.1). Catalysed by amino-acid N-acetyltransferase: argA (EcWSU1_03617).
(2) N-Acetyl-L-glutamate => N-Acetyl-L-glutamate 5-phosphate. ATP + N-Acetyl-L-glutamate <=> ADP + N-Acetyl-L-glutamate 5-phosphate (R02649, EC 2.7.2.8). Catalysed by acetylglutamate kinase: argB (EcWSU1_04413).
(3) N-Acetyl-L-glutamate 5-phosphate => N-Acetyl-L-glutamate 5-semialdehyde. N-Acetyl-L-glutamate 5-semialdehyde + Orthophosphate + NADP+ <=> N-Acetyl-L-glutamate 5-phosphate + NADPH + H+ (R03443, EC 1.2.1.38). Catalysed by N-acetyl-gamma-glutamyl-phosphate reductase: argC (EcWSU1_04414).
(4) N-Acetyl-L-glutamate 5-semialdehyde => N-Acetylornithine. N-Acetylornithine + 2-Oxoglutarate <=> N-Acetyl-L-glutamate 5-semialdehyde + L-Glutamate (R02283, EC 2.6.1.11). Catalysed by acetylornithine/N-succinyldiaminopimelate aminotransferase: argD (EcWSU1_04160).
(5) N-Acetylornithine => L-Ornithine. N-Acetylornithine + H2O <=> Acetate + L-Ornithine (R00669, EC 3.5.1.16). Catalysed by acetylornithine deacetylase: argE (EcWSU1_04415).

[Arginine biosynthesis, ornithine => arginine (module M00844, complete in this genome)]
(1) Carbamoyl phosphate + L-Ornithine => L-Citrulline. Carbamoyl phosphate + L-Ornithine <=> Orthophosphate + L-Citrulline (R01398, EC 2.1.3.3). Catalysed by ornithine carbamoyltransferase: arcB (EcWSU1_00471), argF (EcWSU1_00480).
(2) L-Citrulline + L-Aspartate => N-(L-Arginino)succinate. ATP + L-Citrulline + L-Aspartate <=> AMP + Diphosphate + N-(L-Arginino)succinate (R01954, EC 6.3.4.5). Catalysed by argininosuccinate synthase: argG (EcWSU1_03975).
(3) N-(L-Arginino)succinate => L-Arginine + Fumarate. N-(L-Arginino)succinate <=> Fumarate + L-Arginine (R01086, EC 4.3.2.1). Catalysed by argininosuccinate lyase: argH (EcWSU1_04411).

[Ornithine-ammonia cycle (module M00978, partly present)]
(1) Ammonia => L-Glutamine. ATP + L-Glutamate + Ammonia <=> ADP + Orthophosphate + L-Glutamine (R00253, EC 6.3.1.2). Catalysed by glutamine synthetase: glnA (EcWSU1_04488).
(2) L-Glutamine => Carbamoyl phosphate. 2 ATP + L-Glutamine + HCO3- + H2O <=> 2 ADP + Orthophosphate + L-Glutamate + Carbamoyl phosphate (R00575, EC 6.3.5.5). Catalysed by carbamoyl-phosphate synthase large subunit: carB (EcWSU1_00658); carbamoyl-phosphate synthase small subunit: carA (EcWSU1_00657).
(3) Carbamoyl phosphate => L-Citrulline. Reaction R01398 (arcB, argF), as in step 1 of module M00844.
(4) L-Citrulline => N-(L-Arginino)succinate. Reaction R01954 (argG), as in step 2 of module M00844.
(5) N-(L-Arginino)succinate => L-Arginine. Reaction R01086 (argH), as in step 3 of module M00844.
(6) L-Arginine => CO2 + Ammonia. Reaction R13308. No gene is listed for this step.

[Further reactions]
N-Acetyl-L-citrulline => L-Citrulline. N-Acetyl-L-citrulline + H2O <=> Acetate + L-Citrulline (R09107, EC 3.5.1.16). Catalysed by acetylornithine deacetylase: argE.
Ammonia <=> Carbamoyl phosphate. ATP + Ammonia + HCO3- <=> ADP + Carbamoyl phosphate + H2O (R00150, EC 2.7.2.2). Catalysed by carbamate kinase: arcC (EcWSU1_00472), yahI (EcWSU1_03473).
L-Glutamate <=> Ammonia. L-Glutamate + NADP+ + H2O <=> 2-Oxoglutarate + Ammonia + NADPH + H+ (R00248, EC 1.4.1.4). Catalysed by glutamate dehydrogenase (NADP+): gdhA (EcWSU1_01768).
L-Arginine <=> L-Citrulline. L-Arginine + H2O <=> L-Citrulline + Ammonia (R00552, EC 3.5.3.6). Catalysed by arginine deiminase: arcA (EcWSU1_00473).
L-Glutamine => Ammonia. L-Glutamine + H2O <=> L-Glutamate + Ammonia (R00256, EC 3.5.1.2, 6.3.5.5). Catalysed by glutaminase: glsA (EcWSU1_02184); carbamoyl-phosphate synthase large subunit: carB; carbamoyl-phosphate synthase small subunit: carA.
Urea <=> Urea-1-carboxylate. ATP + Urea + HCO3- <=> ADP + Orthophosphate + Urea-1-carboxylate (R00774, EC 6.3.4.6). Catalysed by urea/guanidine carboxylase: accC (EcWSU1_02002).
Urea-1-carboxylate => CO2. Urea-1-carboxylate + H2O <=> 2 CO2 + 2 Ammonia (R00005, EC 3.5.1.54). Catalysed by allophanate hydrolase: gatA (EcWSU1_02003).
Urea => Ammonia + HCO3-. Urea + 2 H2O <=> HCO3- + 2 Ammonia (R13420, EC 3.5.1.5). Catalysed by urease subunit alpha: ureC (EcWSU1_03845); urease subunit beta: ureB (EcWSU1_03844); urease subunit gamma: ureA (EcWSU1_03843).
2-Oxoglutarate => L-Glutamate. L-Alanine + 2-Oxoglutarate <=> Pyruvate + L-Glutamate (R00258, EC 2.6.1.2). Catalysed by alanine-synthesizing transaminase: yfbQ (EcWSU1_03163).
2-Oxoglutarate => L-Glutamate. L-Aspartate + 2-Oxoglutarate <=> Oxaloacetate + L-Glutamate (R00355, EC 2.6.1.1). Catalysed by aspartate aminotransferase: aspC (EcWSU1_01514).

[Modules complete in this genome]
Ornithine biosynthesis, glutamate => ornithine (M00028)
Arginine biosynthesis, ornithine => arginine (M00844)
